Organism: Kaistella chaponensis. Proteins placed by automatic annotation (unreviewed entries).

Sub-pathway: menaquinol from 1,4-dihydroxy-2-naphthoate
Step 1 of 2: 1,4-dihydroxy-2-naphthoate polyprenyltransferase (EC 2.5.1.74). Genes: menA (SAMN05421789_10358, A0A1N7K7V9)
  an all-trans-polyprenyl diphosphate + 1,4-dihydroxy-2-naphthoate + H(+) = a 2-demethylmenaquinol + CO2 + diphosphate [RHEA:26478]
Step 2 of 2: demethylmenaquinone methyltransferase (EC 2.1.1.163). Genes: menG (SAMN05421789_106129, A0A1N7LWV7)
  a 2-demethylmenaquinol + S-adenosyl-L-methionine = a menaquinol + S-adenosyl-L-homocysteine + H(+) [RHEA:42640]

Not placed at a step:
Member: 2-succinyl-5-enolpyruvyl-6-hydroxy-3-cyclohexene-1-carboxylic-acid synthase (EC 2.2.1.9). Genes: menD (SAMN05421789_10549, A0A1N7LES9)
  isochorismate + 2-oxoglutarate + H(+) = 5-enolpyruvoyl-6-hydroxy-2-succinyl-cyclohex-3-ene-1-carboxylate + CO2 [RHEA:25593]
Member: 1,4-dihydroxy-2-naphthoyl-CoA synthase (EC 4.1.3.36). Genes: menB (SAMN05421789_10357, A0A1N7K7X3)
  2-succinylbenzoyl-CoA + H(+) = 1,4-dihydroxy-2-naphthoyl-CoA + H2O [RHEA:26562]

Pathway: menaquinone biosynthesis (quinol/quinone metabolism) in Kaistella chaponensis.
